Malonyl-CoA biosynthesis in Psychrobacter fozii

Class: Lipid metabolism. Proteins placed by automatic annotation (unreviewed entries).

Sub-pathway: malonyl-CoA from acetyl-CoA
Step 1 of 1: biotin carboxylase (EC 6.3.4.14). Genes: DFP82_106102 (A0A2V4UEY5), DFP82_10482 (A0A2V4V320)
  N(6)-biotinyl-L-lysyl-[protein] + hydrogencarbonate + ATP = N(6)-carboxybiotinyl-L-lysyl-[protein] + ADP + phosphate + H(+) [RHEA:13501]
Step 1 of 1: acetyl-CoA carboxytransferase (EC 2.1.3.15). Genes: accD (DFP82_10968, A0A2V4UZM2), accA (DFP82_101308, A0A2V4VFD4)
  N(6)-carboxybiotinyl-L-lysyl-[protein] + acetyl-CoA = N(6)-biotinyl-L-lysyl-[protein] + malonyl-CoA [RHEA:54728]
